Adenosylcobalamin biosynthesis in Pseudonocardia hydrocarbonoxydans

Class: Cofactor biosynthesis. Proteins placed by automatic annotation (unreviewed entries).

Sub-pathway: cob(II)yrinate a,c-diamide from precorrin-2 (aerobic route)
Step 9 of 10: hydrogenobyrinic acid a,c-diamide synthase (glutamine-hydrolyzing) (EC 6.3.5.9). Genes: cobB_2 (PHY01_39220, A0A4Y3WV74)
  hydrogenobyrinate + 2 L-glutamine + 2 ATP + 2 H2O = hydrogenobyrinate a,c-diamide + 2 L-glutamate + 2 ADP + 2 phosphate + 2 H(+) [RHEA:12544]

Sub-pathway: adenosylcobalamin from cob(II)yrinate a,c-diamide
Step 2 of 7: corrinoid adenosyltransferase (EC 2.5.1.17). Genes: PHY01_15830 (A0A4Y3WMK5)
  2 cob(II)yrinate a,c diamide + reduced [electron-transfer flavoprotein] + 2 ATP = 2 adenosylcob(III)yrinate a,c-diamide + 2 triphosphate + oxidized [electron-transfer flavoprotein] + 3 H(+) [RHEA:11528]
  2 cob(II)alamin + reduced [electron-transfer flavoprotein] + 2 ATP = 2 adenosylcob(III)alamin + 2 triphosphate + oxidized [electron-transfer flavoprotein] + 3 H(+) [RHEA:28671]
Step 5 of 7: adenosylcobinamide-phosphate guanylyltransferase (EC 2.7.7.62); adenosylcobinamide kinase (EC 2.7.1.156). Genes: PHY01_39600 (A0A4Y3WS28)
  adenosylcob(III)inamide phosphate + GTP + H(+) = adenosylcob(III)inamide-GDP + diphosphate [RHEA:22712]
  adenosylcob(III)inamide + GTP = adenosylcob(III)inamide phosphate + GDP + H(+) [RHEA:15765]
  adenosylcob(III)inamide + ATP = adenosylcob(III)inamide phosphate + ADP + H(+) [RHEA:15769]
Step 7 of 7: adenosylcobinamide-GDP ribazoletransferase (EC 2.7.8.26). Genes: cobS (PHY01_39580, A0A4Y3WS43)
  alpha-ribazole 5'-phosphate + adenosylcob(III)inamide-GDP = adenosylcob(III)alamin 5'-phosphate + GMP + H(+) [RHEA:23560]
  alpha-ribazole + adenosylcob(III)inamide-GDP = adenosylcob(III)alamin + GMP + H(+) [RHEA:16049]

Not placed at a step:
Other members. Genes: cbiN (PHY01_06570, A0A4Y3WHW5), cbiM_2 (PHY01_06580, A0A4Y3WI21), PHY01_39250 (A0A4Y3WRZ1), cobD (PHY01_39160, A0A4Y3WRZ3), PHY01_39260 (A0A4Y3WS02), cobQ (PHY01_39180, A0A4Y3WS07), cobH (PHY01_39280, A0A4Y3WS15), PHY01_39270 (A0A4Y3WS66), PHY01_40000 (A0A4Y3WS70), PHY01_39340 (A0A4Y3WTL8)
